Galactose metabolism in Streptomyces diastatochromogenes

Class: Carbohydrate metabolism. Proteins placed by automatic annotation (unreviewed entries).

Member: galactokinase (EC 2.7.1.6). Genes: galK (BEK98_16880, A0A233SJH3)
  alpha-D-galactose + ATP = alpha-D-galactose 1-phosphate + ADP + H(+) [RHEA:13553]
Member: UDP-glucose--hexose-1-phosphate uridylyltransferase (EC 2.7.7.12). Genes: BEK98_16870 (A0A233SJI0)
  alpha-D-galactose 1-phosphate + UDP-alpha-D-glucose = alpha-D-glucose 1-phosphate + UDP-alpha-D-galactose [RHEA:13989]
Member: UDP-glucose 4-epimerase (EC 5.1.3.2). Genes: BEK98_18325 (A0A233SFX7), BEK98_17245 (A0A233SGU1), BEK98_16875 (A0A233SJH1)
  UDP-alpha-D-glucose = UDP-alpha-D-galactose [RHEA:22168]
